Organism: Prunus persica
Source: PpersicaCyc enzyme list, placed on PMN pathways by enzyme name (computationally predicted pathway/genome database)

Reaction steps:
1. NADPH + H2O => (S)-NADPHX (spontaneous)
   follows step 2
2. ATP + (S)-NADPHX => NADPH + ADP + phosphate + H+ (EC 4.2.1.93)
   enzyme: ATP-dependent NADPH-hydrate dehydratase, encoded by Prupe.1G152800
   follows step 4
3. NADPH + H2O => (R)-NADPHX (spontaneous)
4. (R)-NADPHX => (S)-NADPHX (EC 5.1.99.6)
   enzyme: NADPHX epimerase, encoded by Prupe.1G526800

Genes (2): Prupe.1G152800, Prupe.1G526800

Pathway name: NADPH repair (eukaryotes)

Identifier: PWY-8137
Pathway class: Generation of Precursor Metabolites and Energy
Expected taxonomic range: Eukaryota
References: PMID 21994945

Summary (from the reference record of this pathway):
NADPHX is a hydrated form of NADPH, where the hydroxyl group is attached at position 6 of the nicotinamide moiety. NAD(P)H spontaneously hydrates to both the (6S)- and (6R)- isomers. NADHX and NADPHX are inhibitors of several dehydrogenases [PMID 9851831] and it is thus important to eliminate them. This is achieved in eukaryotes by the combined action of two enzymes: EC 4.2.1.93, converts (S)-NADPHX back to NADPH at the expense of ATP. Since both (S)-NADPHX and (R)-NADPHX are formed, but the dehydratase can only dehydrate the S-form, a second enzyme, EC 5.1.99.6, epimerizes the R form to a 60:40 ratio of S/R forms [PMID 21994945]. In prokaryotes the two activities are catalyzed by a single bifunctional enzyme. The dehydratase activity of the prokaryotic enzyme is ADP-dependent, unlike the ATP-dependent eukaryotic enzyme [PMID 21994945] (see NADPH repair (prokaryotes)).
